# Tryptophan metabolism - Chenopodium quinoa (quinoa)
KEGG pathway cqi00380
Organism: Chenopodium quinoa (quinoa) (Eukaryotes > Plants > Eudicots > Goosefoot family)
Derived from the reference map by orthology, which does not show that the pathway is active here.
Only part of this genome's gene assignments is listed here.
Class: Metabolism > Amino acid metabolism

## Melatonin biosynthesis, plants, tryptophan => serotonin => melatonin (module M00936, partly present)
(1) L-Tryptophan => Tryptamine. L-Tryptophan <=> Tryptamine + CO2 (R00685, EC 4.1.1.105, 4.1.1.28). Catalysed by aromatic-L-amino-acid/L-tryptophan decarboxylase: 110689692.
(2) Tryptamine => Serotonin. Reaction R12659.
(3) Serotonin => N-Acetylserotonin. Acetyl-CoA + Serotonin <=> CoA + N-Acetylserotonin (R02911, EC 2.3.1.87). Catalysed by aralkylamine N-acetyltransferase: 110690742.
(4) N-Acetylserotonin => Melatonin. S-Adenosyl-L-methionine + N-Acetylserotonin <=> S-Adenosyl-L-homocysteine + Melatonin (R03130, EC 2.1.1.4). Catalysed by caffeic acid 3-O-methyltransferase / acetylserotonin O-methyltransferase / flavone 3'-O-methyltransferase: 110685492, 110690251, 110692919, 110692921, 110693058, 110697403, 110697782, 110713433, 110713990, 110713992, 110724195, 110727557, 110727590, 110727597, 110729489, 110729654, 110731660, 110731662.

## Further reactions
- 5-Hydroxy-L-tryptophan => Serotonin. 5-Hydroxy-L-tryptophan <=> Serotonin + CO2 (R02701, EC 4.1.1.28). Catalysed by aromatic-L-amino-acid/L-tryptophan decarboxylase: 110689692.
- 3-Hydroxyanthranilate => Cinnavalininate. 2 3-Hydroxyanthranilate + 4 Oxygen <=> Cinnavalininate + 2 Superoxide + 2 Hydrogen peroxide + 2 H+ (R02670, EC 1.11.1.6). Catalysed by catalase: 110699015, 110699018, 110719788, 110719789.
- Indole-3-acetate => 2-Oxoindole-3-acetate. Indole-3-acetate + 2-Oxoglutarate + Oxygen <=> 2-Oxoindole-3-acetate + Succinate + CO2 (R12501, EC 1.14.11.-). Catalysed by 2-oxoglutarate-dependent dioxygenase: 110724224.
- Indole-3-acetaldehyde => Indole-3-acetate. Indole-3-acetaldehyde + NAD+ + H2O <=> Indole-3-acetate + NADH + H+ (R02678, EC 1.2.1.3). Catalysed by aldehyde dehydrogenase (NAD+): 110685874, 110685890, 110686663, 110694133, 110694134, 110694135, 110696021, 110696022, 110700413, 110701311, 110708489, 110709762, 110724605, 110736643; aldehyde dehydrogenase family 7 member A1: 110684394, 110688075.
- Indolepyruvate => L-Tryptophan. L-Methionine + Indolepyruvate <=> 4-Methylthio-2-oxobutanoic acid + L-Tryptophan (R12055, EC 2.6.1.-). Catalysed by aromatic aminotransferase: 110698724.
- (Indol-3-yl)acetamide => Indole-3-acetate. (Indol-3-yl)acetamide + H2O <=> Indole-3-acetate + Ammonia (R03096, EC 3.5.1.4). Catalysed by amidase: 110736932, 110737067, 110739617.
- 2-Oxoadipate => Glutaryl-CoA. 2-Oxoadipate + CoA + NAD+ <=> Glutaryl-CoA + CO2 + NADH + H+ (R01933, EC 1.2.1.-). Catalysed by dihydrolipoyl dehydrogenase: 110697208, 110718206, 110722076, 110738060; 2-oxoglutarate dehydrogenase E2 component (dihydrolipoamide succinyltransferase): 110687388, 110731316.
- Crotonoyl-CoA => (S)-3-Hydroxybutanoyl-CoA. (S)-3-Hydroxybutanoyl-CoA <=> Crotonoyl-CoA + H2O (R03026, EC 4.2.1.17). Catalysed by enoyl-CoA hydratase: 110697293, 110738220.
- Acetoacetyl-CoA => Acetyl-CoA. 2 Acetyl-CoA <=> CoA + Acetoacetyl-CoA (R00238, EC 2.3.1.9). Catalysed by acetyl-CoA C-acetyltransferase: 110707017, 110712141, 110730839, 110735521.
- 5-Hydroxykynurenine => 5-Hydroxykynurenamine. 5-Hydroxykynurenamine + CO2 <=> 5-Hydroxykynurenine (R04909, EC 4.1.1.28). Catalysed by aromatic-L-amino-acid/L-tryptophan decarboxylase: 110689692.
- 5-Hydroxyindoleacetaldehyde => 5-Hydroxyindoleacetate. 5-Hydroxyindoleacetaldehyde + NAD+ + H2O <=> 5-Hydroxyindoleacetate + H+ + NADH (R04903, EC 1.2.1.3). Catalysed by aldehyde dehydrogenase (NAD+): 110685874, 110685890, 110686663, 110694133, 110694134, 110694135, 110696021, 110696022, 110700413, 110701311, 110708489, 110709762, 110724605, 110736643; aldehyde dehydrogenase family 7 member A1: 110684394, 110688075.
